# Protein export - Mycobacterium tuberculosis H37Rv
KEGG pathway mtv03060
Organism: Mycobacterium tuberculosis H37Rv (Prokaryotes > Bacteria > Actinomycetota > Mycobacterium)
Projected from a reference pathway through KEGG orthologs, so not all of it need apply to this organism.
Class: Genetic Information Processing > Folding, sorting and degradation

The protein export is the active transport of proteins from the cytoplasm to the exterior of the cell, or to the periplasmic compartment in Gram-negative bacteria. The sec dependent pathway is the general protein export system that transports newly synthesized proteins into or across the cell membrane. The translocation channel is formed from a conserved trimeric membrane protein complex, called the Sec61/SecY complex. The twin-arginine translocation (Tat) pathway is another protein transport system that transports folded proteins in bacteria, archaea, and chloroplasts. Many Tat systems comprise three functionally different membrane proteins, TatA, TatB, and TatC, but TatA and TatE seem to have overlapping functions, with TatA having by far the more important role.

Genes:
RVBD_0732: preprotein translocase subunit SecY [K03076]
RVBD_0638: preprotein translocase subunit SecE1 [K03073]
RVBD_1440: preprotein translocase subunit SecG [K03075]
RVBD_2587c: protein-export membrane protein SecD [K03072]
RVBD_2586c: protein-export membrane protein SecF [K03074]
RVBD_2588c: preprotein translocase subunit YajC [K03210]
RVBD_3921c: membrane protein oxaA [K03217]
RVBD_1821: preprotein translocase ATPase subunit SecA2 [K03070; EC 7.4.2.8]
RVBD_3240c: preprotein translocase subunit SecA1 [K03070; EC 7.4.2.8]
RVBD_2916c: signal recognition particle protein Ffh [K03106; EC 3.6.5.4]
RVBD_2921c: cell division protein FtsY [K03110]
RVBD_2184c: arsenite-transporting ATPase [K01551; EC 7.3.2.7, 7.3.-.-]
RVBD_2094c: sec-independent protein translocase membrane-bound protein TatA [K03116]
RVBD_1224: protein TatB [K03117]
RVBD_2093c: sec-independent protein translocase transmembrane protein TatC [K03118]
RVBD_2903c: signal peptidase I LepB [K03100; EC 3.4.21.89]
RVBD_1539: lipoprotein signal peptidase LspA [K03101; EC 3.4.23.36]
